Alanine and Aspartate Metabolism in Novosphingobium malaysiense MUSC 273
Subsystem of EMBL GEMs Novosphingobium malaysiense MUSC 273, a genome-scale metabolic model of Novosphingobium malaysiense MUSC 273. It holds 7 reactions and 11 genes.
The model file names no subsystems; reactions are grouped by the subsystem or pathway that their identifiers have in BiGG, VMH, KEGG or MetaCyc, so a group may be only a fragment of its pathway.

- L-Alanine <=> D-Alanine in the cytosol. Alanine racemase (EC 5.1.1.1), encoded by WP_039285227.1.
- 2-Oxoglutarate + L-Alanine <=> L-Glutamate + Pyruvate in the cytosol. L-alanine transaminase (EC 2.6.1.2), encoded by WP_039280988.1.
- 2-Oxoglutarate + L-Aspartate <=> L-Glutamate + Oxaloacetate in the cytosol. Aspartate transaminase (EC 2.6.1.1), encoded by WP_039278682.1 or WP_039279711.1 or WP_039280761.1 or WP_039286943.1.
- L-Asparagine + H2O => L-Aspartate + Ammonium in the periplasm. L-asparaginase (EC 3.5.1.38), encoded by WP_039278570.1.
- L-Asparagine + H2O => L-Aspartate + Ammonium in the cytosol. L-asparaginase (EC 3.5.1.38), encoded by WP_039278570.1 or WP_082010331.1.
- L-Aspartate + ATP + L-Glutamine + H2O => AMP + L-Asparagine + L-Glutamate + H+ + Diphosphate in the cytosol. Asparagine synthase (glutamine-hydrolysing) (EC 6.3.5.4), encoded by WP_039278472.1 or WP_039282742.1.
- L-Aspartate + H2O + O2 => Hydrogen peroxide + Ammonium + Oxaloacetate in the cytosol. L-aspartate oxidase (EC 1.4.3.2), encoded by WP_039288244.1.